GMP biosynthesis in Chitinophaga flava

Class: Purine metabolism. Proteins placed by automatic annotation (unreviewed entries).

Sub-pathway: GMP from XMP (L-Gln route)
Step 1 of 1: GMP synthase (glutamine-hydrolyzing) (EC 6.3.5.2). Genes: guaA (DF182_08205, A0A365Y2R8)
  XMP + L-glutamine + ATP + H2O = GMP + L-glutamate + AMP + diphosphate + 2 H(+) [RHEA:11680]
